Bacillus sp. KICET-3

Carbohydrate-active enzymes of this genome, by CAZy family (locus or protein name [GenBank protein]).
Taxonomy ID: 3083256
Lineage: cellular organisms; Bacteria; Bacillati; Bacillota; Bacilli; Caryophanales; Bacillaceae; Bacillus; unclassified Bacillus (in: firmicutes)
Glycoside Hydrolases (GH) in 60 proteins; GlycosylTransferases (GT) in 41 proteins; Polysaccharide Lyases (PL) in 6 proteins; Carbohydrate Esterases (CE) in 14 proteins; Carbohydrate-Binding Modules (CBM) in 22 proteins

GH1 (7): R5H20_14580 [WOV59241.1]; R5H20_02250 [WOV61205.1]; R5H20_01240 [WOV61029.1]; R5H20_22460 [WOV60649.1]; R5H20_04125 [WOV62952.1]; R5H20_22725 [WOV60698.1]; R5H20_22595 [WOV60673.1]
GH3 (1): R5H20_01110 [WOV61008.1]
GH3+CBM92+CBM6 (1): R5H20_19665 [WOV60134.1]
GH4 (3): R5H20_15935 [WOV59475.1]; R5H20_22080 (LicH) [WOV60578.1]; R5H20_04640 (GlvA) [WOV61624.1]
GH5 (2): R5H20_09440 [WOV62493.1]; R5H20_09445 [WOV63008.1]
GH5+CBM3 (1): R5H20_11930 [WOV58776.1]
GH9+CBM3 (1): R5H20_09430 [WOV62491.1]
GH12 (1): R5H20_18455 [WOV59916.1]
GH13 (3): R5H20_03725 [WOV61453.1]; R5H20_03685 (AmyS) [WOV61446.1]; R5H20_04420 (TreC) [WOV61582.1]
GH18 (2): R5H20_20325 [WOV60253.1]; R5H20_04350 [WOV61568.1]
GH23 (2): R5H20_12630 [WOV58897.1]; R5H20_06815 [WOV62013.1]
GH25+CBM50+CBM50 (1): R5H20_06000 [WOV61861.1]
GH26 (1): R5H20_03250 [WOV61376.1]
GH28 (1): R5H20_19490 [WOV60103.1]
GH31 (1): R5H20_19660 (YicI) [WOV60133.1]
GH32 (3): R5H20_20140 [WOV60219.1]; R5H20_21760 [WOV60519.1]; R5H20_22520 [WOV60660.1]
GH32+CBM66 (1): R5H20_16050 [WOV63109.1]
GH42 (3): R5H20_23045 [WOV60756.1]; R5H20_02555 [WOV61257.1]; R5H20_07450 [WOV62120.1]
GH43 (2): R5H20_22750 [WOV60703.1]; R5H20_17105 [WOV63122.1]
GH43+CBM91 (3): R5H20_16025 (XynB) [WOV59492.1]; R5H20_04675 [WOV61629.1]; R5H20_04680 [WOV61630.1]
GH46 (1): R5H20_15855 (CsN) [WOV59461.1]
GH48 (1): R5H20_09435 [WOV62492.1]
GH51 (1): R5H20_17065 [WOV59681.1]
GH53 (1): R5H20_23040 [WOV60755.1]
GH65 (1): R5H20_03720 [WOV61452.1]
GH68 (1): R5H20_20135 [WOV60218.1]
GH73 (3): R5H20_20710 [WOV60323.1]; R5H20_20750 [WOV60331.1]; R5H20_05965 [WOV61854.1]
GH105 (2): R5H20_17750 [WOV59807.1]; R5H20_07410 [WOV62113.1]
GH126 (1): R5H20_22820 [WOV60715.1]
GH140 (1): R5H20_01230 [WOV61027.1]
GH171 (1): R5H20_01105 [WOV61007.1]
GHnc (3): R5H20_10285 [WOV62634.1]; R5H20_01580 [WOV61086.1]; R5H20_11655 [WOV62884.1]
GT1 (3): R5H20_19785 [WOV60155.1]; R5H20_02965 [WOV61329.1]; R5H20_10050 [WOV62592.1]
GT2 (13): R5H20_12940 [WOV58951.1]; R5H20_12395 [WOV58855.1]; R5H20_20090 [WOV60209.1]; R5H20_20065 [WOV60204.1]; R5H20_20075 [WOV60206.1]; R5H20_21745 [WOV60516.1]; R5H20_20610 [WOV60306.1]; R5H20_20720 [WOV60325.1]; R5H20_20690 [WOV60319.1]; R5H20_22570 [WOV60668.1]; R5H20_22835 [WOV60717.1]; R5H20_04445 [WOV61587.1]; R5H20_04785 [WOV61649.1]
GT4 (9): R5H20_20740 [WOV60329.1]; R5H20_20095 [WOV60210.1]; R5H20_17900 [WOV59836.1]; R5H20_13665 (BshA) [WOV59078.1]; R5H20_20605 [WOV60305.1]; R5H20_20745 [WOV60330.1]; R5H20_12650 [WOV58900.1]; R5H20_20085 [WOV60208.1]; R5H20_20635 [WOV63163.1]
GT4+GT2 (1): R5H20_04440 [WOV61586.1]
GT8 (1): R5H20_21945 [WOV60551.1]
GT26 (1): R5H20_20680 [WOV60317.1]
GT28 (3): R5H20_18390 [WOV59904.1]; R5H20_13395 [WOV59033.1]; R5H20_08730 (MurG) [WOV62357.1]
GT51 (4): R5H20_13595 [WOV59065.1]; R5H20_18565 [WOV59936.1]; R5H20_21580 [WOV60487.1]; R5H20_06055 [WOV61871.1]
GT119 (4): R5H20_21810 [WOV60529.1]; R5H20_21805 [WOV60528.1]; R5H20_08725 (SpovE) [WOV62356.1]; R5H20_08530 (FtsW) [WOV62318.1]
GT122 (1): R5H20_20080 [WOV60207.1]
PL1 (2): R5H20_22235 [WOV60607.1]; R5H20_07555 [WOV62989.1]
PL3 (1): R5H20_20330 [WOV60254.1]
PL9 (1): R5H20_16885 [WOV59649.1]
PL11 (1): R5H20_07435 [WOV62987.1]
PL26 (1): R5H20_07455 [WOV62121.1]
CE4 (6): R5H20_14000 [WOV59139.1]; R5H20_04545 (PdaA) [WOV61607.1]; R5H20_05505 [WOV61768.1]; R5H20_03680 [WOV61445.1]; R5H20_01025 (PdaB) [WOV60999.1]; R5H20_09505 [WOV62505.1]
CE7 (1): R5H20_02185 [WOV61194.1]
CE8 (1): R5H20_19445 [WOV60095.1]
CE9 (1): R5H20_23330 (NagA) [WOV60804.1]
CE12 (4): R5H20_07445 [WOV62119.1]; R5H20_07440 (fragment) [WOV62118.1]; R5H20_22165 [WOV60594.1]; R5H20_07420 [WOV62115.1]
CE14 (1): R5H20_13670 (Bshb1) [WOV63064.1]
CBM34+GH13 (1): R5H20_03695 [WOV61447.1]
CBM50 (4): R5H20_16705 [WOV59616.1]; R5H20_13945 [WOV59129.1]; R5H20_16555 (SafA) [WOV59588.1]; R5H20_08125 [WOV62240.1]
CBM50+CBM50 (4): R5H20_13980 [WOV59136.1]; R5H20_12670 [WOV58904.1]; R5H20_05360 [WOV61740.1]; R5H20_07180 [WOV62075.1]
CBM50+CBM50+CBM50+CBM50 (1): R5H20_13060 [WOV58975.1]
CBM50+CBM50+GH18 (2): R5H20_00140 [WOV60852.1]; R5H20_10070 [WOV62596.1]
CBM63 (1): R5H20_13095 [WOV58982.1]